Organism: Microbacterium laevaniformans. Proteins placed by automatic annotation (unreviewed entries).

Sub-pathway: AMP from ADP
Step 1 of 1: adenylate kinase (EC 2.7.4.3). Genes: adk (Mlaev_01676, A0A150HE01)
  AMP + ATP = 2 ADP [RHEA:12973]

Sub-pathway: AMP from adenine
Step 1 of 1: adenine phosphoribosyltransferase (EC 2.4.2.7). Genes: apt (Mlaev_00682, A0A150HHL2)
  AMP + diphosphate = 5-phospho-alpha-D-ribose 1-diphosphate + adenine [RHEA:16609]

Pathway: AMP biosynthesis via salvage pathway (purine metabolism) in Microbacterium laevaniformans.
